A KEGG organism pathway
Organism: Amphiura filiformis (Eukaryotes > Animals > other Deuterostomes > Echinoderms)
Projected from a reference pathway through KEGG orthologs, so not all of it need apply to this organism.
Only part of this genome's gene assignments is listed here.

Reactions
Ammonia => Carbamoyl phosphate. 2 ATP + Ammonia + CO2 + H2O <=> 2 ADP + Orthophosphate + Carbamoyl phosphate (R00149, EC 6.3.4.16). Catalysed by carbamoyl-phosphate synthase (ammonia): 140153299.
Ammonia => L-Glutamine. ATP + L-Glutamate + Ammonia <=> ADP + Orthophosphate + L-Glutamine (R00253, EC 6.3.1.2). Catalysed by glutamine synthetase: 140138078, 140162747.
L-Glutamate <=> Ammonia. L-Glutamate + NAD+ + H2O <=> 2-Oxoglutarate + Ammonia + NADH + H+ (R00243, EC 1.4.1.3). Catalysed by glutamate dehydrogenase (NAD(P)+): 140171737.
L-Glutamate <=> Ammonia. L-Glutamate + NADP+ + H2O <=> 2-Oxoglutarate + Ammonia + NADPH + H+ (R00248, EC 1.4.1.3). Catalysed by glutamate dehydrogenase (NAD(P)+): 140171737.
L-Glutamine => L-Glutamate. 2 L-Glutamate + NAD+ <=> L-Glutamine + 2-Oxoglutarate + NADH + H+ (R00093, EC 1.4.1.14). Catalysed by glutamate synthase (NADH): 140157567.
CO2 => HCO3-. HCO3- + H+ <=> CO2 + H2O (R10092, EC 4.2.1.1). Catalysed by carbonic anhydrase: 140165477; carbonic anhydrase 2: 140135638.

Name of this pathway: Nitrogen metabolism - Amphiura filiformis
KEGG pathway afil00910
Class: Metabolism > Energy metabolism
